Methylglyoxal degradation in Paraburkholderia dioscoreae

Class: Secondary metabolite metabolism. Proteins placed by automatic annotation (unreviewed entries).

Sub-pathway: (R)-lactate from methylglyoxal
Step 1 of 2: lactoylglutathione lyase (EC 4.4.1.5). Genes: gloA (PDMSB3_0520, A0A5Q4Z1L0), gloA (PDMSB3_2404, A0A5Q4ZNP0)
  (R)-S-lactoylglutathione = methylglyoxal + glutathione [RHEA:19069]
Step 2 of 2: hydroxyacylglutathione hydrolase (EC 3.1.2.6). Genes: gloB (PDMSB3_3172, A0A5Q4YVY8), gloB (PDMSB3_2402, A0A5Q4Z3K5)
  an S-(2-hydroxyacyl)glutathione + H2O = a 2-hydroxy carboxylate + glutathione + H(+) [RHEA:21864]
